Organism: Solanum lycopersicum
Source: MapMan bin assignment (PLAZA 5.0)

Genes assigned to this bin (1):
- LOC101249845 (DNA repair endonuclease UVH1)

MapMan bin: DNA damage response > nucleotide excision repair (NER) > XPF-ERCC1 DNA repair endonuclease complex > endonuclease component XPF
Identifier: 14.6.4.1
Parent bin: DNA damage response > nucleotide excision repair (NER) > XPF-ERCC1 DNA repair endonuclease complex
